AGORA2 Leminorella grimontii ATCC 33999: Fatty acid oxidation
Organism: Leminorella grimontii ATCC 33999
10 reactions and 9 genes.
Reactions are grouped by the subsystem they have in other AGORA2 strains.

- Acetyl-CoA + Butanoyl-CoA <=> 3-Oxohexanoyl-CoA + CoA in the cytoplasm. acetyl-CoA C-acyltransferase (butanoyl-CoA) (r) (EC 2.3.1.16), encoded by g.206563.CDS.3498 or g.206563.CDS.3774 or g.206563.CDS.3581 or g.206563.CDS.3434 or g.206563.CDS.3498 or g.206563.CDS.3774 or g.206563.CDS.3153 or g.206563.CDS.3434 or g.206563.CDS.3581.
- Acetyl-CoA + Hexanoyl-CoA (n-C6:0CoA) <=> 3-Oxooctanoyl-CoA + CoA in the cytoplasm. acetyl-CoA C-acyltransferase (hexanoyl-CoA) (r) (EC 2.3.1.16), encoded by g.206563.CDS.3498 or g.206563.CDS.3774 or g.206563.CDS.3434 or g.206563.CDS.3581.
- Acetyl-CoA + Octanoyl-CoA (n-C8:0CoA) <=> 3-Oxodecanoyl-CoA + CoA in the cytoplasm. acetyl-CoA C-acyltransferase (octanoyl-CoA) (r) (EC 2.3.1.16), encoded by g.206563.CDS.3498 or g.206563.CDS.3581 or g.206563.CDS.3434 or g.206563.CDS.3774.
- Acetyl-CoA + Decanoyl-CoA (n-C10:0CoA) <=> 3-Oxododecanoyl-CoA + CoA in the cytoplasm. acetyl-CoA C-acyltransferase (decanoyl-CoA) (r) (EC 2.3.1.16), encoded by g.206563.CDS.3774 or g.206563.CDS.3434 or g.206563.CDS.3581 or g.206563.CDS.3498.
- Acetyl-CoA + Dodecanoyl-CoA (n-C12:0CoA) <=> 3-Oxotetradecanoyl-CoA + CoA in the cytoplasm. acetyl-CoA C-acyltransferase (dodecanoyl-CoA) (r) (EC 2.3.1.16), encoded by g.206563.CDS.3498 or g.206563.CDS.3581 or g.206563.CDS.3434 or g.206563.CDS.3774.
- Acetyl-CoA + Tetradecanoyl-CoA (n-C14:0CoA) <=> 3-oxopalmitoyl-CoA(4-) + CoA in the cytoplasm. acetyl-CoA C-acyltransferase (tetradecanoyl-CoA) (r) (EC 2.3.1.16), encoded by g.206563.CDS.3498 or g.206563.CDS.3774 or g.206563.CDS.3581 or g.206563.CDS.3434.
- acyl carrier protein + Acetyl-CoA <=> Acetyl-ACP + CoA in the cytoplasm. Acetyl Coenzyme A Acp Transacylase (EC 2.3.1.38), encoded by g.206563.CDS.196 and g.206563.CDS.549.
- gamma-butyrobetainyl-CoA + NAD+ <=> crotonobetainyl-CoA + H+ + NADH in the cytoplasm. Butyrobetainyl-CoA conversion to crotonobetainyl-CoA, no gene assigned.
- L-Carnitine + crotonobetainyl-CoA <=> L-Carnitinyl-CoA + crotonobetaine in the cytoplasm. crotonobetainyl-CoA: carnitine CoA transferase (EC 2.8.3.21), encoded by g.206563.CDS.2418.
- acyl carrier protein + Malonyl-CoA <=> CoA + Malonyl-[acyl-carrier protein] in the cytoplasm. Malonyl Coenzyme A-Acp Transacylase (EC 2.3.1.85), encoded by g.206563.CDS.932.